EMBL GEMs Hydrobacter penzbergensis DSM 25353, a genome-scale metabolic model of Hydrobacter penzbergensis DSM 25353: subsystems with one or two reactions
The model file names no subsystems; reactions are grouped by the subsystem or pathway that their identifiers have in BiGG, VMH, KEGG or MetaCyc, so a group may be only a fragment of its pathway.

Benzoate degradation
1. 3-oxoadipyl-CoA thiolase (3OXCOAT), EC 2.3.1.174
   CoA + 3-Oxoadipyl-CoA → Acetyl-CoA + Succinyl-CoA  (cytosol)
   Genes: WP_092724110.1

Tyrosine metabolism
1. 4 carboxy 2 hydroxymuconate 6 semialdehyde dehydrogenase (4C2HM6SADH), EC 1.2.1.60
   H2O + NAD+ + 2-Hydroxy-5-carboxymethylmuconate-Semialdehyde → 2 H+ + NADH + 5-Carboxymethyl-2-hydroxymuconate  (cytosol)
2. 2-hydroxyhepta-2,4-diene-1,7-dioate isomerase (HHDDI)
   2-Hydroxyhepta-2-4-dienedioate ⇌ 2-Oxohept-3-ene-1,7-dioate  (cytosol)
   Genes: WP_092723492.1

Fatty Acid Degradation
1. Acyl-CoA dehydrogenase (butanoyl-CoA) (ACOAD1), EC 1.3.99.2
   Crotonoyl-CoA + H+ + NADH → Butanoyl-CoA + NAD+  (cytosol)
   Genes: WP_092723462.1 or WP_092723675.1 or WP_092725575.1
2. Acyl-CoA dehydrogenase (hexanoyl-CoA) (ACOAD2), EC 1.3.1.44
   H+ + Trans-Hex-2-enoyl-CoA + NADH → Hexanoyl-CoA (n-C6:0CoA) + NAD+  (cytosol)
   Genes: WP_092723675.1 or WP_092725575.1

Propanoate metabolism
1. Acetyl-CoA synthase (propionate) (ACS2), EC 6.2.1.17
   ATP + CoA + Propionate (n-C3:0) → AMP + Propanoyl-CoA + Diphosphate  (cytosol)
   Genes: WP_092724022.1

Nucleotides
1. Adenylate kinase (d form) (ADKd)
   DAMP + DATP ⇌ 2 DADP  (cytosol)
   Genes: WP_092725776.1
2. Sulfate adenylyltransferase (SADT), EC 2.7.7.4
   ATP + H+ + Sulfate → Adenosine 5'-phosphosulfate + Diphosphate  (cytosol)
   Genes: WP_026774621.1 and WP_092725813.1

Coenzymes and prosthetic groups
1. 4 amino 5 hydroxymethyl 2 methylpyrimidine synthetase (AHMMPS_1)
   5-amino-1-(5-phospho-D-ribosyl)imidazole + H2O → 4-Amino-5-hydroxymethyl-2-methylpyrimidine + Glycolaldehyde + 0.5 O2 + Phosphate  (cytosol)
   Genes: WP_092724237.1

IMP Biosynthesis
1. Phosphoribosylaminoimidazole carboxylase (AIRCr), EC 4.1.1.21
   5-amino-1-(5-phospho-D-ribosyl)imidazole + CO2 ⇌ 5-amino-1-(5-phospho-D-ribosyl)imidazole-4-carboxylate + H+  (cytosol)
   Genes: WP_092722664.1 or (WP_092722664.1 and WP_092725973.1)

Redox Metabolism
1. Peroxidase (multiple substrates) (PRDX), EC 1.11.1.7
   Hydrogen peroxide + Methanol → Formaldehyde + 2 H2O  (cytosol)
   Genes: WP_092723729.1
2. Aldehyde dehydrogenase  formaldehyde  NAD (ALDD1), EC 1.2.1.46
   Formaldehyde + H2O + NAD+ → Formate + 2 H+ + NADH  (cytosol)
   Genes: WP_092722356.1

Phenylalanine, tyrosine and tryptophan biosynthesis
1. Anthranilate synthase 2 (ANS2), EC 4.1.3.27
   Chorismate + Ammonium → Anthranilate + H+ + H2O + Pyruvate  (cytosol)
   Genes: WP_092726636.1 and WP_092726638.1

Sulfur metabolism
1. Adenosine 5'-phosphosulfate reductase; (APSR), EC 1.8.4.10
   Adenosine 5'-phosphosulfate + Reduced thioredoxin → AMP + 2 H+ + Sulfite + Oxidized thioredoxin  (cytosol)
   Genes: WP_092725654.1
2. PAPSSH, EC 3.6.2.2
   H2O + 3'-Phosphoadenylyl sulfate → 2 H+ + Adenosine 3',5'-bisphosphate + Sulfate  (cytosol)

Glycerolipid Synthesis
1. CDAPPA HP (CDAPPA_HP), EC 3.6.1.26
   H2O + CDP-Diacylglycerol Hp specific → CMP + 2 H+ + Phosphatidic acid Hp specific  (cytosol)
2. DASYN HP (DASYN_HP), EC 2.7.7.41
   CTP + H+ + Phosphatidic acid Hp specific ⇌ Diphosphate + CDP-Diacylglycerol Hp specific  (cytosol)
   Genes: WP_092726322.1

Membrane bioenergetics
1. Menaquinol oxidase  71 protons (CYTB_B2)
   2 H+ [cytosol] + 0.5 O2 [cytosol] + Menaquinol 7 [cytosol] → H2O [cytosol] + 2 H+ [extracellular space] + Menaquinone 7 [cytosol]
2. NADH dehydrogenase  Menaquinone 7  no proton (NADH4)
   H+ + NADH + Menaquinone 7 → NAD+ + Menaquinol 7  (cytosol)
   Genes: WP_092725289.1

Purine metabolism
1. Deoxyadenosine kinase (DADNK), EC 2.7.1.76
   ATP + Deoxyadenosine → ADP + DAMP + H+  (cytosol)
   Genes: WP_026774687.1
2. Deoxyguanosine kinase (DGNSK), EC 2.7.1.113, 2.7.1.145, 2.7.1.74
   ATP + Deoxyguanosine → ADP + DGMP + H+  (cytosol)
   Genes: WP_092721948.1

Pyrimidine metabolism
1. DCTP deaminase (DCTPD2), EC 3.5.4.13
   CTP + H+ + H2O → Ammonium + UTP  (cytosol)
   Genes: WP_092721906.1

Folate biosynthesis
1. Dihydroneopterin aldolase (DHNPA_1)
   Dihydroneopterin → Glycolaldehyde + 2 Amino 4 hydroxy 6 hydroxymethyl 7 8 dihydropteridine  (cytosol)
   Genes: WP_092721595.1 or WP_092726416.1

UTP/CTP de novo Synthesis
1. DHORD3, EC 1.3.3.1
   (S)-Dihydroorotate + Menaquinone 6 ⇌ Orotate + Menaquinol 6  (cytosol)
   Genes: WP_092724055.1

Phenylacetyl-CoA pathway
1. 1,2-Dihydroxy-1,2-dihydrophenylacetyl-CoA Hydratase/Isomerase/Ketothiolase complex (DHPACCOAHIT)
   CoA + 2 H2O + 1,2-Dihydroxy-1,2-dihydrophenylacetyl-CoA → (3S)-3-Hydroxyadipyl-CoA + Acetyl-CoA + H+ + H2  (cytosol)
   Genes: WP_026774097.1 and WP_092724110.1 and WP_092724197.1

Polyprenyl Metabolism
1. Decaprenyl synthase (DPPS), EC 2.5.1.91
   Farnesyl diphosphate + 7 Isopentenyl diphosphate → 7 Diphosphate + All trans Decaprenyl diphosphate  (cytosol)
   Genes: WP_092723336.1
2. Undecaprenyl-diphosphate synthase (UDPDPS)
   Isopentenyl diphosphate + All trans Decaprenyl diphosphate → Diphosphate + Undecaprenyl diphosphate  (cytosol)
   Genes: WP_092723336.1

Fatty acid activation
1. Fatty acid  CoA ligase  hexadecanoate (FACOAL160), EC 6.2.1.3
   ATP + CoA + Hexadecanoate (n-C16:0) → AMP + Palmitoyl-CoA (n-C16:0CoA) + Diphosphate  (cytosol)
   Genes: WP_092726375.1
2. Fatty-acid--CoA ligase (octanoate) (FACOAL80), EC 6.2.1.3
   ATP + CoA + Octanoate (n-C8:0) → AMP + Octanoyl-CoA (n-C8:0CoA) + Diphosphate  (cytosol)

Fatty Acid Metabolism
1. Fatty acid oxidation (tetradecanoate) (FAO1)
   ATP + 7 CoA + 6 FAD + 6 H2O + 6 NAD+ + Tetradecanoate (n-C14:0) → 7 Acetyl-CoA + AMP + 6 FADH2 + 6 H+ + 6 NADH + Diphosphate  (cytosol)
2. PLCD
   H2O + Phosphatidyl 1D myo inositol → 1,2-Diacyl-sn-glycerol (dihexadecanoyl, n-C16:0) + H+ + 1D-myo-Inositol 1-phosphate  (cytosol)

Glyoxylate and dicarboxylate metabolism
1. Formate Dehydrogenase (ferrocytochrome c6) (periplasm) (FDH6pp)
   Formate [cytosol] + 2 Ferricytochrome c6 [periplasm] → CO2 [cytosol] + H+ [cytosol] + 2 Ferrocytochrome c6 [periplasm]
   Genes: WP_092721932.1
2. Glycolate oxidase (GLYCTO1), EC 1.1.3.15
   Glycolate + O2 → Glyoxylate + Hydrogen peroxide  (cytosol)
   Genes: WP_092721972.1

Energy Metabolism
1. Quinon:iron(III) oxidoreductase (FERIRDe)
   2 Fe3+ [extracellular space] + Ubiquinol [cytosol] → 2 Fe2+ [extracellular space] + 2 H+ [extracellular space] + Ubiquinone [cytosol]
2. NADH dehydrogenase (NADHDH)
   3 H+ [cytosol] + NADH [cytosol] + Ubiquinone [cytosol] → NAD+ [cytosol] + 2 H+ [extracellular space] + Ubiquinol [cytosol]
   Genes: WP_092724117.1

Iron uptake and metabolism
1. Flavodoxin reductase (NADPH) (FLDR2)
   2 Flavodoxin semi oxidized + NADPH → 2 Flavodoxin reduced + H+ + NADP+  (cytosol)

Photosynthesis
1. Ferredoxin---NADP+ reductase (FNOR), EC 1.18.1.2
   H+ + NADP+ + 2 Reduced ferredoxin ⇌ NADPH + 2 Oxidized ferredoxin  (cytosol)

Respiratory chain
1. FRDO, EC 1.18.1.2
   NADP+ + Reduced ferredoxin ⇌ H+ + NADPH + Oxidized ferredoxin  (cytosol)
   Genes: WP_092723465.1 and WP_092724037.1
2. LDH D1 (LDH_D1)
   D-Lactate + Menaquinone 6 → Pyruvate + Menaquinol 6  (cytosol)
   Genes: WP_092726566.1

Glycolysis
1. GADktpp, EC 1.1.99.3
   FAD [cytosol] + D-Gluconate [periplasm] ⇌ FADH2 [cytosol] + 2-Dehydro-D-gluconate [periplasm]
   Genes: WP_092721697.1 and WP_092723352.1

Putative Transporters
1. D-galactarte transport via proton symport, reversible (GALCTt2r)
   D-Galactarate [extracellular space] + H+ [extracellular space] ⇌ D-Galactarate [cytosol] + H+ [cytosol]

Membrane Metabolism
1. GGLUCT2
   5 L Glutamyl L alanine → L-Alanine + 5-Oxoproline  (cytosol)

Glucan Metabolism
1. Glucan hydrolysis by beta-1,4- and beta-1,3 glucosidase (GLS)
   3 H2O + Beta-1,3/1,4-glucan (Barley, n=4, Glc beta1->3,4 Glc) → 4 D-Glucose  (cytosol)
   Genes: WP_092722918.1 or WP_092724468.1
2. Glucan hydrolysis by beta-1,4- and beta-1,3 glucosidase (GLS2)
   5 H2O + Beta-1,3/1,4-glucan (Barley, n=6, Glc beta1->3,4 Glc) → 6 D-Glucose  (cytosol)
   Genes: WP_092722918.1 or WP_092724468.1

Glycerolipid metabolism
1. D-Glyceraldehyde dehydrogenase (GLYALDDr), EC 1.2.1.3
   D-Glyceraldehyde + H2O + NAD+ → (R)-Glycerate + 2 H+ + NADH  (cytosol)
   Genes: WP_092726328.1

Glyoxylate Metabolism
1. Glycerate kinase (GLYCK), EC 2.7.1.31
   ATP + (R)-Glycerate → 3-Phospho-D-glycerate + ADP + H+  (cytosol)
   Genes: WP_092723291.1
2. Glycolate dehydrogenase (NADP) (GLYCLTDy), EC 1.1.1.79
   Glyoxylate + H+ + NADPH → Glycolate + NADP+  (cytosol)

Glycogen Metabolism
1. Glycogen hydrolysis by samylases (GLYCOe)
   1124 H2O + Glycogen (n=1500 repeat units) (glc alpha 1,4/6 glc) → 750 D-Glucose + 375 Maltose  (extracellular space)
   Genes: WP_092722623.1

Glutathione metabolism
1. Glutathione peridoxase (GTHPi), EC 1.11.1.9
   2 Reduced glutathione + Hydrogen peroxide → Oxidized glutathione + 2 H2O  (cytosol)
   Genes: WP_092726131.1
2. 5-Oxoproline amidohydrolase (ATP-hydrolysing) (ir) (OPAH), EC 3.5.2.9
   ATP + 2 H2O + 5-Oxoproline → ADP + L-Glutamate + H+ + Phosphate  (cytosol)

Other Amino Acid Metabolism
1. G glutamyltransferase (GTMLT), EC 2.3.2.2
   L-Alanine + Reduced glutathione → Cys-Gly + 5 L Glutamyl L alanine  (cytosol)
   Genes: WP_092721912.1

Citrate cycle (TCA cycle)
1. Isocitrate dehydrogenase (NAD) (ICDHx), EC 1.1.1.41
   Isocitrate + NAD+ ⇌ 2-Oxoglutarate + CO2 + NADH  (cytosol)
   Genes: WP_092724060.1

Laminarine Metabolism
1. Laminaribiase (LMN2)
   H2O + Laminaribiose → 2 D-Glucose  (cytosol)
   Genes: WP_092724468.1
2. Laminarinase (extracellular) (LMNe)
   14 H2O + Laminarin (n=30 repeat units, beta -1,3 glc) → 15 Laminaribiose  (extracellular space)
   Genes: WP_092722918.1

Fructose and mannose metabolism
1. Mannose 1 phosphate guanylyltransferase (MAN1PT), EC 2.7.7.13
   GTP + H+ + D-Mannose 1-phosphate → GDP-D-mannose + Diphosphate  (cytosol)
   Genes: WP_092722828.1 or WP_092726066.1

Inositol phosphate metabolism
1. Myo Inositol 1 phosphate synthase (MI1PS), EC 5.5.1.4
   D-Glucose 6-phosphate → 1D-myo-Inositol 1-phosphate  (cytosol)
   Genes: WP_092726820.1

Other
1. Ammomnium proton dissociation (NH3c)
   H+ + Ammonia ⇌ Ammonium  (cytosol)
   Genes: none (spontaneous)

Biomass and maintenance functions
1. Nucleoside-triphosphatase (ATP) (NTP1), EC 3.6.4.9
   ATP + H2O → ADP + H+ + Phosphate  (cytosol)
   Genes: WP_092721334.1 or WP_092723321.1 or WP_092724156.1
2. ATP maintenance requirement (ATPM), EC 3.6.1.15, 3.6.1.3, 3.6.1.5
   ATP + H2O → ADP + H+ + Phosphate  (cytosol)
   Genes: none (spontaneous)

Nitrite metabolism
1. NTRARz
   Nitrate + Reduced thioredoxin → H2O + Nitrite + Oxidized thioredoxin  (cytosol)
   Genes: WP_092726705.1

Aromatic Acid Breakdown
1. Phenylacetic acid transport via outer membrane porin (PACt1)
   Phenylacetic acid [extracellular space] ⇌ Phenylacetic acid [periplasm]
   Genes: WP_092721603.1

Gluconeogenesis
1. Pyruvate dehydrogenase (lipoamide) (PDHa), EC 1.2.4.1
   H+ + Pyruvate + Lipoamide → CO2 + S-Acetyldihydrolipoamide  (cytosol)
   Genes: WP_092722690.1
2. Pyruvate dehydrogenase (dihydrolipoamide) reversible (PDHbr), EC 2.3.1.12
   CoA + S-Acetyldihydrolipoamide ⇌ Acetyl-CoA + Dihydrolipoamide  (cytosol)

Phenylalanine metabolism
1. Phenylacetyl-CoA oxygenase/reductase (PHACOAOR)
   H2 + O2 + Phenylacetyl-CoA → 1,2-Dihydroxy-1,2-dihydrophenylacetyl-CoA  (cytosol)
   Genes: (WP_037327254.1 and WP_092721865.1 and WP_092726199.1 and WP_092726202.1 and WP_092726204.1) or (WP_037327254.1 and WP_092726191.1 and WP_092726199.1 and WP_092726202.1 and WP_092726204.1)

Respiration
1. Polyphosphate kinase (PPK2r)
   ATP + Diphosphate → ADP + Inorganic triphosphate  (cytosol)
   Genes: WP_092722599.1
2. Polyphosphate kinase (PPKr)
   ATP + Phosphate → ADP + Diphosphate  (cytosol)
   Genes: WP_092722599.1

Vitamin B6 metabolism
1. Pyridoxine oxidase (PYDXNO), EC 1.4.3.5
   O2 + Pyridoxine → Hydrogen peroxide + Pyridoxal  (cytosol)
   Genes: WP_092723310.1

Pyridoxine Metabolism
1. Pyridoxal oxidase (PYDXO), EC 1.4.3.5
   2 Hydrogen peroxide + Pyridoxamine → 2 H2O + Ammonium + 0.5 O2 + Pyridoxal  (cytosol)
   Genes: WP_092723310.1

ATP-driven transport
1. Raffinose transport via ABC system (import) (RAFFabc)
   ATP [cytosol] + H2O [cytosol] + Raffinose [extracellular space] → ADP [cytosol] + H+ [cytosol] + Phosphate [cytosol] + Raffinose [cytosol]

Alternate Carbon source
1. Raffinose hydrolase (RAFHpp), EC 3.2.1.26
   H2O + Raffinose → D-Fructose + Melibiose  (periplasm)

Pentose and glucuronate interconversions
1. RBK Dr (RBK_Dr), EC 2.7.1.16, 2.7.1.47
   ATP + D-Ribulose → ADP + H+ + D-Ribulose 5-phosphate  (cytosol)

Cofactor Metabolism
1. SHCHF2
   Fe2+ + Sirohydrochlorin 2 → 2 H+ + Siroheme  (cytosol)
   Genes: WP_092723215.1

Oxidoreduction of electron transfer metabolites
1. Succinyl-coA reductase (NADPH) (SSCOARy), EC 1.2.1.76
   H+ + NADPH + Succinyl-CoA ⇌ CoA + NADP+ + Succinic semialdehyde  (cytosol)

Phosphate and sulfur
1. Sulfite reductase  NADPH2 (SULR_1), EC 1.8.1.2
   4 H+ + 3 NADPH + Sulfite → 3 H2O + Hydrogen sulfide + 3 NADP+  (cytosol)
   Genes: WP_092725666.1 or WP_092725668.1

Lipopolysaccharide biosynthesis
1. DTDP-4-dehydrorhamnose reductase (TDPDRRr), EC 1.1.1.133
   DTDP-L-rhamnose + NADP+ ⇌ DTDP-4-dehydro-6-deoxy-L-mannose + H+ + NADPH  (cytosol)
   Genes: WP_092721575.1

Cofactor and Prosthetic Group Metabolism
1. Hydrogen peroxide reductase (thioredoxin) (THIORDXi), EC 1.11.1.16
   Hydrogen peroxide + Reduced thioredoxin → 2 H2O + Oxidized thioredoxin  (cytosol)
   Genes: (WP_092723315.1 and WP_092726003.1) or (WP_092723315.1 and WP_092726437.1)

Thiamine metabolism
1. Thiaminase (TMN), EC 3.5.99.2
   H2O + Thiamin → 4-Amino-5-hydroxymethyl-2-methylpyrimidine + 4-Methyl-5-(2-hydroxyethyl)-thiazole + H+  (cytosol)

Tryptophan metabolism
1. Tryptophan transaminase (TRPTA), EC 2.6.1.27
   2-Oxoglutarate + L-Tryptophan ⇌ L-Glutamate + Indolepyruvate  (cytosol)
   Genes: WP_092725437.1

Aminosugar metabolism
1. UDP-N-acetyl-D-glucosamine 2-epimerase (Hydrolysis) (UAG2EMA), EC 5.1.3.7
   H2O + UDP-N-acetyl-D-glucosamine → N-Acetyl-D-mannosamine + H+ + UDP  (cytosol)
   Genes: WP_092723599.1

Xylan Metabolism
1. Exo-xylosidase (XYLOS2)
   2 H2O + Xylotriose ⇌ 3 D-Xylose  (cytosol)
   Genes: WP_092724468.1
2. Exo-xylosidase (XYLOS3)
   H2O + Xylobiose ⇌ 2 D-Xylose  (cytosol)
   Genes: WP_092724468.1